Organism: Solanum lycopersicum
Source: TomatoCyc table of 20230103 (computationally predicted pathway/genome database)

Reaction steps:
1. D-glucopyranose 6-phosphate <=> α-D-glucopyranose 1-phosphate (EC 5.4.2.2)
   enzyme: phosphoglucomutase, encoded by Solyc03g006870.3, Solyc04g005030.4, Solyc04g045340.3, Solyc05g026490.3
2. α-D-glucopyranose 1-phosphate + UTP + H+ <=> UDP-α-D-glucose + diphosphate (EC 2.7.7.64, 2.7.7.9)
   enzyme: UTP—glucose-1-phosphate uridylyltransferase, encoded by Solyc01g081520.3, Solyc02g068530.5, Solyc05g054060.3, Solyc11g011960.2, Solyc04g058070.3

Genes (9): Solyc03g006870, Solyc04g005030, Solyc04g045340, Solyc05g026490, Solyc01g081520, Solyc02g068530, Solyc05g054060, Solyc11g011960, Solyc04g058070

This is the pathway UDP-α-D-glucose biosynthesis

Identifier: PWY-7343
Synonyms: UDP-D-glucose biosynthesis
Pathway class: UDP-sugar Biosynthesis
Part of: sucrose biosynthesis I (from photosynthesis)
Evidence in the reference record: experimental

Summary (from the reference record of this pathway):
D-glucose is an extremely abundant monosaccharide that is used as an energy source in most organisms, from bacteria to humans. In humans D-glucose is the key source of energy, through aerobic respiration, but other organisms can also metabolize glucose by anaerobic respiration and fermentation. D-Glucose is also used as a precursor for the synthesis of several important substances, such as cellulose and chitin. Many organisms store glucose as an energy and carbon reserve in the form of polymers such as starch and glycogen. In addition, D-glucose is often added onto certain proteins and lipids through glycosylation, which is often critical for their functioning. The form of D-glucose used in biosynthesis is the activated sugar-nucleotide form, and usually the UDP-derived form UDP-α-D-glucose. This common activated form of glucose participates in a variety of enzymatic reactions in the cell, including the synthesis of many polysaccharaides (such as glycogen, starch, laminarin and cellulose), disaccharides (such as sucrose and α,α-trehalose) and a very large number of β-glucosides. It is also the starting molecule for the synthesis of many modified sugars that participate in the synthesis of surface polysaccharides such as the O-antigens of Gram-negative bacteria and the S-layer of Gram-positive bacteria (see superpathway of UDP-glucose-derived O-antigen building blocks biosynthesis). UDP-α-D-glucose can be converted by the enzyme EC 5.1.3.2, UDP-glucose 4-epimerase into UDP-α-D-galactose, which is a precursor for many polysaccharides on its own. It has been suggested that UDP-D-glucose can also act as an extracellular signaling molecule [PMID 12695547].
